NAD biosynthesis II from tryptophan
Gallus gallus pathway, WikiPathways WP2485
This pathway was inferred from Homo sapiens pathway WP2485.gpml (WP2485_r140644) with a 100.0% conversion rate.
Classified as: nicotinamide adenine dinucleotide biosynthetic pathway; classic metabolic pathway

As a general rule, most prokaryotes utilize the aspartate de novo pathway, in which the nicotinate moiety of NAD is synthesized from aspartate (see NAD biosynthesis I (from aspartate)). In eukaryotes, the de novo pathway starts with tryptophan (this pathway).
The role of tryptophan as a precursor in eukaryotic NAD biosynthesis was first suggested by nutritional studies in which humans stricken with pellagra, a nicotinamide (niacine) deficiency disease, recovered after the addition of tryptophan or niacin to their diets (Krehl et al). Other studies established tryptophan as a precursor of NAD in many animal and plant systems (Foster et al). This pathway is closely related to the catabolic pathway of tryptophan (tryptophan degradation I (via anthranilate)), suggesting an evolutionary link between the two.

Though rare, the synthesis of NAD from tryptophan in prokaryotes has been observed in several organisms. Wilson and Henderson reported that Xanthomonas arboricola pv. pruni requires niacin for growth and can use tryptophan or 3-hydroxyanthranilic acid as a substitute [Wilson63]. Some members of the Actinomycete group were also reported to utilize tryptophan for NAD biosynthesis (Lingens et al).

Recent studies based on comparative genome analysis have identified the five genes involved in the "eukaryotic" pathway in several bacterial strains, confirming that some bacteria may indeed utilize this pathway rather than the aspartate pathway (Kurnasov et al).

In yeast, the de novo pathway consists of six enzymatic steps (catalyzed by the products of the BNA genes) and one non-enzymatic reaction. After the last enzymatic reaction (catalyzed by Bna6p), the de novo pathway converges with the salvage pathway (Panozzo et al).

In plants:

In plants current evidence strongly supports the NAD biosynthetic route from L-aspartate (NAD biosynthesis I (from aspartate)). However, the finding of gene homologs encoding enzymes of the early steps in the kynurenine pathway (this pathway) in the genome sequence of rice (Oryza sativa) does not rule out this pathway in monocotyledones and remains to be further investigated (Katoh et al).

Adapted from   BioCyc.

Steps of the pathway (the order is not curated; it follows the arrows of the diagram):
1. L-Tryptophan + (Oxygen, H⁺) -> N'-Formylkynurenine (catalysed by TDO2)
2. N'-Formylkynurenine + H₂O -> L-Kynurenine + (Formic acid, H⁺) (catalysed by AFMID)
3. L-Kynurenine + (NADPH, Oxygen, H⁺) -> L-3-Hydroxykynurenine + (H₂O, NADP) (catalysed by KMO)
4. L-3-Hydroxykynurenine + H₂O -> 3-Hydroxyanthranilic acid + (L-Alanine, H⁺) (catalysed by KYNU)
5. 3-Hydroxyanthranilic acid + Oxygen -> 2-Amino-3-carboxymuconic acid semialdehyde (catalysed by HAAO)
6. 2-Amino-3-carboxymuconic acid semialdehyde -> Quinolinic acid + (H₂O, H⁺)
7. Quinolinic acid + (Phosphoribosyl pyrophosphate, H⁺) -> Nicotinic acid mononucleotide + (pyrophosphate, Carbon dioxide) (catalysed by QPRT)
8. Nicotinic acid mononucleotide + (H⁺, ATP) -> Nicotinic acid adenine dinucleotide + Diphosphate (catalysed by NMNAT1)
9. Nicotinic acid adenine dinucleotide + (ATP, L-Glutamine, H₂O) -> NAD + (L-Glutamic acid, Diphosphate, AMP, H⁺) (catalysed by NADSYN1)

Gene products (8): QPRT, KYNU, AFMID, HAAO, KMO, NADSYN1, TDO2, NMNAT1

Small molecules: N'-Formylkynurenine, ATP, Formic acid, Oxygen, H⁺, L-Alanine, Nicotinic acid adenine dinucleotide, 2-Amino-3-carboxymuconic acid semialdehyde, pyrophosphate, L-Glutamine, H₂O, Diphosphate, NADPH, Phosphoribosyl pyrophosphate, NADP, L-Kynurenine, 3-Hydroxyanthranilic acid, NAD, Carbon dioxide, L-Tryptophan, Quinolinic acid, L-Glutamic acid, AMP, Nicotinic acid mononucleotide, L-3-Hydroxykynurenine

Diagram labels: spontaneous